Lipopolysaccharide biosynthesis in Muribaculum gordoncarteri

Class: Bacterial outer membrane biogenesis. Proteins placed by automatic annotation (unreviewed entries).

Member: 3-deoxy-8-phosphooctulonate synthase (EC 2.5.1.55). Genes: E7746_04975 (A0A4P7VJ45)
  D-arabinose 5-phosphate + phosphoenolpyruvate + H2O = 3-deoxy-alpha-D-manno-2-octulosonate-8-phosphate + phosphate [RHEA:14053]
